cyanide degradation

Organism: Cajanus Cajan
Source: PigeonpeaCyc enzyme list, placed on PMN pathways by enzyme name (computationally predicted pathway/genome database)

Identifier: P401-PWY
Pathway class: Degradation/Utilization/Assimilation - Other
Linked pathways: 3-cyano-L-alanine -> cyanide detoxification I; hydrogen cyanide -> ethylene biosynthesis I (plants)
Evidence in the reference record: experimental
References: PMID 10889265, 16593463, 5784950

Summary (from the reference record of this pathway):
General background: Cyanide is a byproduct of the biosynthesis of the plant hormone ethylene. The oxidation of the immediate precursor of ethylene, i.e. 1-aminocyclopropane-1-carboxylic acid produces cyanide which is converted to β-cyanoalanine [PMID 16593463] which is channeled towards asparagine biosynthesis (see cyanide detoxification I). β-cyanoalanine has also been found to be an effective defense molecule against a variety of predators [PMID 5784950]. About the pathway: Because of the catalytic activity of β-cyanoalanine synthase cyanide does not accumulate in plants but is metabolized and directed towards the formation of L-asparagine. The enzyme catalyzing the formation of the non-protein amino acid beta-cyanoalanine from cysteine and cyanide, i.e. β-cyanoalanine synthase has been partially purified and characterized in spinach and <Arabidopsis thaliana [PMID 10889265].

Reaction steps:
1. L-cysteine + hydrogen cyanide => hydrogen sulfide + 3-cyano-L-alanine + H+ (EC 4.4.1.9; L-3-CYANOALANINE-SYNTHASE-RXN)
   enzyme: beta-cyanoalanine synthase, encoded by CAJAN_18278.1

Genes (1): CAJAN_18278.1
